Pathway: ABC transporters - Nitrospira japonica
KEGG pathway nja02010
Organism: Nitrospira japonica (Prokaryotes > Bacteria > Nitrospirota > Nitrospira)
Genes are placed on KEGG's reference pathway by orthology. The organism may not use every step.
Class: Environmental Information Processing > Membrane transport

[Interactions and regulation (reference wiring, genes placed by orthology)]
Sulfate/Thiosulfate is linked to the complex of cysA + cysW + cysT + sbp (relation type not given).
Orthophosphate is linked to the complex of pstB + pstA + NSJP_2719 [pstC] + sphX/NSJP_2725 [pstS]/NSJP_2185 [pstS] (relation type not given).
Nitrate/Nitrite/Cyanate is linked to the complex of NSJP_2405 [nrtC] + NSJP_2404 [nrtB] + NSJP_2403 [nrtA] (relation type not given).
Orthophosphoric monoester is linked to NSJP_1899 [phnD] (relation type not given).
Lipopolysaccharide is linked to the complex of rfbB group (rfbB, NSJP_4157 [wzt], NSJP_0253 [wzt], NSJP_3813 [wzt]) + NSJP_0254 [wzm] group (NSJP_0254 [wzm], NSJP_3821 [wzm], NSJP_4158 [wzm], NSJP_4064 [wzm]) (relation type not given).
Molybdate is linked to the complex of wtpC + modB + modA/NSJP_2831 [modA] (relation type not given).
Lipoprotein is linked to the complex of lolD + lolC (relation type not given).
Lipopolysaccharide is linked to the complex of lptB + NSJP_3514 [lptG] + NSJP_3513 [lptF] (relation type not given).
L-Valine/L-Leucine/L-Isoleucine is linked to NSJP_1336 [livK] (relation type not given).
Urea is linked to the complex of livF + NSJP_2386 [urtD] + NSJP_2385 [urtC] + NSJP_2384 [urtB] + NSJP_2383 [urtA] (relation type not given).
Phospholipid is linked to the complex of yrbF/NSJP_0313 [mlaF] + yrbE/NSJP_0314 [mlaE] + NSJP_1841 [mlaC] + yrbD/NSJP_0312 [mlaD] (relation type not given).

[Genes]
sbp (NSJP_2823): sulfate transporter subunit; periplasmic-binding component of ABC superfamily [K02048]
sbp (NSJP_2824): sulfate transport protein (ABC superfamily, peri_bind) [K23163]
cysT (NSJP_2822): sulfate transport protein (ABC superfamily, membrane) [K02046]
cysW (NSJP_2821): sulfate transport protein (ABC superfamily, membrane) [K02047]
cysA (NSJP_2820): sulfate/thiosulfate transporter subunit; ATP-binding component of ABC superfamily [K02045; EC 7.3.2.3]
NSJP_2403: ABC-type nitrate/sulfonate/bicarbonate transport system, periplasmic component [K15576]
NSJP_2404: Nitrate ABC transporter permease [K15577]
NSJP_2405: Nitrate transport ATP-binding subunits C and D [K15578; EC 7.3.2.4]
modA (NSJP_0372): Molybdenum ABC transporter, periplasmic binding protein [K02020]
modA (NSJP_2827): Molybdenum ABC transporter, periplasmic binding protein [K02020]
NSJP_2831: putative Molybdate ABC transporter, periplasmic binding protein [K02020]
modA (NSJP_2834): Molybdate ABC transporter, periplasmic binding protein [K02020]
modB (NSJP_2837): Molybdenum transport system permease protein ModB [K02018]
wtpC (NSJP_2838): Molybdate/tungstate import ATP-binding protein WtpC [K02017; EC 7.3.2.5]
NSJP_1841: putative ABC transporter, auxiliary component, ATP-dependent toluene efflux transporter [K07323]
yrbD (NSJP_1840): putative ABC transporter, periplasmic binding component, ATP-dependent toluene efflux transporter [K02067]
NSJP_0312: putative ABC transporter, periplasmic substrate-binding protein [K02067]
NSJP_0314: conserved membrane protein of unknown function [K02066]
yrbE (NSJP_1838): toluene transporter subunit: membrane component of ABC superfamily [K02066]
NSJP_0313: ABC transporter [K02065]
yrbF (NSJP_1839): putative ABC transporter, ATPase component, ATP-dependent toluene efflux transporter [K02065]
sphX (NSJP_2720): Protein SphX [K02040]
NSJP_2725: putative Phosphate ABC transporter, periplasmic phosphate-binding protein [K02040]
NSJP_2185: putative Phosphate-binding protein PstS [K02040]
NSJP_2719: Phosphate ABC transporter permease protein [K02037]
pstA (NSJP_2718): Phosphate ABC transporter, membrane protein PstA [K02038]
pstB (NSJP_2717): phosphate transporter subunit; ATP-binding component of ABC superfamily [K02036; EC 7.3.2.1]
NSJP_1899: protein of unknown function [K02044]
NSJP_1336: putative Leu/Ile/Val-binding protein, periplasmic-binding component of ABC transport system [K01999]
NSJP_2383: putative branched-chain amino acid transport protein (ABC superfamily, peri_bind) [K11959]
NSJP_2384: Urea ABC transporter permease (fragment) [K11960]
NSJP_2385: conserved membrane protein of unknown function [K11961]
NSJP_2386: Urea ABC transporter ATP-binding protein [K11962]
livF (NSJP_2387): leucine/isoleucine/valine transporter subunit; ATP-binding component of ABC superfamily [K11963]
NSJP_0254: ABC-2 type transporter [K09690]
NSJP_3821: Polysaccharide ABC transporter permease protein [K09690]
NSJP_4158: ABC-2 type transporter [K09690]
NSJP_4064: putative O-antigen export system, permease protein RfbA [K09690]
rfbB (NSJP_4063): O-antigen export system, ATP-binding protein RfbB (Modular protein) [K09691; EC 7.5.2.14]
NSJP_4157: ABC-type polysaccharide/polyol phosphate transport system, ATPase component [K09691; EC 7.5.2.14]
NSJP_0253: ABC-type polysaccharide/polyol phosphate transport system, ATPase component [K09691; EC 7.5.2.14]
NSJP_3813: ABC transporter related protein [K09691; EC 7.5.2.14]
lolC (NSJP_3211): Lipoprotein-releasing system, transmembrane protein LolC [K09808]
lolD (NSJP_3210): outer membrane-specific lipoprotein transporter subunit; ATP-binding component of ABC superfamily [K09810; EC 7.6.2.-]
NSJP_3513: putative Permease, YjgP/YjgQ family [K07091]
NSJP_3514: putative Permease, YjgP/YjgQ family [K11720]
lptB (NSJP_2369): putative lipopolysaccharide transport protein B: ATP-binding component of ABC superfamily [K06861; EC 7.5.2.5]
NSJP_0054: Cell division protein FtsX [K09811]
ftsE (NSJP_0055): transporter subunit: ATP-binding component of ABC superfamily [K09812]
msbA (NSJP_0014): fused lipid transporter subunits of ABC superfamily: membrane component; ATP-binding component [K11085; EC 7.5.2.6]
msbA (NSJP_0501): Lipid A export ATP-binding/permease protein MsbA [K11085; EC 7.5.2.6]
NSJP_3907: Cyclic peptide transporter [K06160]
